One subsystem of EMBL GEMs Duganella sacchari Sac 22, a genome-scale metabolic model of Duganella sacchari Sac 22: 12 reactions and 20 genes.
The model file names no subsystems; reactions are grouped by the subsystem or pathway that their identifiers have in BiGG, VMH, KEGG or MetaCyc, so a group may be only a fragment of its pathway.

- Cys-Gly + H2O => L-Cysteine + Glycine in the cytosol. Alanyl aminopeptidase (cys-gly) (EC 3.4.13.18), encoded by WP_072780733.1 or WP_072787021.1 or WP_072789878.1 or WP_072790510.1.
- L-Cysteine + H2O => Hydrogen sulfide + Ammonium + Pyruvate in the cytosol. Cysteine Desulfhydrase (EC 4.4.1.8), encoded by WP_072787352.1.
- O-Acetyl-L-serine + Hydrogen sulfide => Acetate + L-Cysteine + H+ in the cytosol. Cysteine synthase (EC 2.5.1.65), encoded by WP_072781055.1 or WP_072782578.1 or WP_072785991.1 or WP_072787322.1.
- L-Cysteine => L-Alanine + Sulfur in the cytosol. Cysteine desulfurase, encoded by WP_072780733.1.
- ATP + GTP + H2O + Sulfate => Adenosine 5'-phosphosulfate + GDP + Phosphate + Diphosphate in the cytosol. Sulfate adenyltransferase (EC 2.7.7.4), encoded by WP_072780653.1 or (WP_072790466.1 and WP_072790469.1).
- Adenosine 5'-phosphosulfate + ATP => ADP + H+ + 3'-Phosphoadenylyl sulfate in the cytosol. Adenylyl-sulfate kinase (EC 2.7.1.25), encoded by WP_072787126.1 or (WP_072790466.1 and WP_072790469.1).
- 3'-Phosphoadenylyl sulfate + Reduced thioredoxin => 2 H+ + Adenosine 3',5'-bisphosphate + Sulfite + Oxidized thioredoxin in the cytosol. Phosphoadenylyl-sulfate reductase (thioredoxin) (EC 1.8.4.8), encoded by WP_072786062.1.
- H2O + Adenosine 3',5'-bisphosphate => AMP + Phosphate in the cytosol. 3',5'-bisphosphate nucleotidase (EC 3.1.3.7), no gene assigned.
- Glutaredoxin (reduced) + 3'-Phosphoadenylyl sulfate => Glutaredoxin (oxidized) + 2 H+ + Adenosine 3',5'-bisphosphate + Sulfite in the cytosol. Phosphoadenylyl-sulfate reductase (glutaredoxin) (EC 1.8.4.8), encoded by WP_072783240.1 or WP_072788117.1.
- Acetyl-CoA + L-Serine <=> O-Acetyl-L-serine + CoA in the cytosol. Serine O-acetyltransferase (EC 2.3.1.30), encoded by WP_072783439.1 or WP_072784085.1 or WP_072786748.1.
- O-Acetyl-L-serine + Thiosulfate => Acetate + S-Sulfo-L-cysteine in the cytosol. O-acetyl-L-serine sulfhydrylase (EC 2.5.1.47), encoded by WP_072781386.1.
- 2 Reduced glutathione + S-Sulfo-L-cysteine => L-Cysteine + Oxidized glutathione + H+ + Sulfite in the cytosol. S-sulfo-L-cysteine sulfite lyase, no gene assigned.

Genes: WP_072787126.1, WP_072790466.1, WP_072790469.1, WP_072780733.1, WP_072787021.1, WP_072789878.1, WP_072790510.1, WP_072787352.1, WP_072781055.1, WP_072782578.1, WP_072785991.1, WP_072787322.1, WP_072786062.1, WP_072783240.1, WP_072788117.1, WP_072780653.1, WP_072783439.1, WP_072784085.1, WP_072786748.1, WP_072781386.1

Subsystem: Cysteine Metabolism